One subsystem of AGORA2 Bacillus licheniformis ERR2221106, a genome-scale metabolic model of Bacillus licheniformis ERR2221106, version 2.01: 175 reactions and 114 genes.

1. Demand for ATP, Cytosolic
   ATP + H2O -> ADP + H+ + phosphate  (cytosol)

2. DNA replication
   -> DNA replication  (cytosol)
   Genes: ERR2221106.contigs.RAST.CDS.1405 and ERR2221106.contigs.RAST.CDS.1353 and ERR2221106.contigs.RAST.CDS.1352 and ERR2221106.contigs.RAST.CDS.4368 and ERR2221106.contigs.RAST.CDS.3933 and unknown gene and ERR2221106.contigs.RAST.CDS.2467 and ERR2221106.contigs.RAST.CDS.3974 and (ERR2221106.contigs.RAST.CDS.3097 or ERR2221106.contigs.RAST.CDS.2601) and ERR2221106.contigs.RAST.CDS.3380 and unknown gene and ERR2221106.contigs.RAST.CDS.2582 and ERR2221106.contigs.RAST.CDS.3402 and ERR2221106.contigs.RAST.CDS.2581 and ERR2221106.contigs.RAST.CDS.340 and ERR2221106.contigs.RAST.CDS.24 and ERR2221106.contigs.RAST.CDS.341 and ERR2221106.contigs.RAST.CDS.2577 and ERR2221106.contigs.RAST.CDS.2576 and ERR2221106.contigs.RAST.CDS.119 and ERR2221106.contigs.RAST.CDS.2466 and ERR2221106.contigs.RAST.CDS.3363 and ERR2221106.contigs.RAST.CDS.4339

3. Protein biosynthesis
   -> Protein biosynthesis  (cytosol)
   Genes: ERR2221106.contigs.RAST.CDS.88 and ERR2221106.contigs.RAST.CDS.82 and ERR2221106.contigs.RAST.CDS.58 and ERR2221106.contigs.RAST.CDS.50 and ERR2221106.contigs.RAST.CDS.87 and ERR2221106.contigs.RAST.CDS.2452 and ERR2221106.contigs.RAST.CDS.89 and ERR2221106.contigs.RAST.CDS.52 and ERR2221106.contigs.RAST.CDS.3301 and ERR2221106.contigs.RAST.CDS.2602 and ERR2221106.contigs.RAST.CDS.2450 and ERR2221106.contigs.RAST.CDS.3325 and unknown gene and ERR2221106.contigs.RAST.CDS.98 and ERR2221106.contigs.RAST.CDS.66 and ERR2221106.contigs.RAST.CDS.4324 and ERR2221106.contigs.RAST.CDS.4171 and ERR2221106.contigs.RAST.CDS.59 and ERR2221106.contigs.RAST.CDS.61 and ERR2221106.contigs.RAST.CDS.2610 and unknown gene and ERR2221106.contigs.RAST.CDS.4404 and ERR2221106.contigs.RAST.CDS.70 and ERR2221106.contigs.RAST.CDS.1241 and ERR2221106.contigs.RAST.CDS.4325 and (ERR2221106.contigs.RAST.CDS.930 or ERR2221106.contigs.RAST.CDS.64 or ERR2221106.contigs.RAST.CDS.1604) and ERR2221106.contigs.RAST.CDS.43 and ERR2221106.contigs.RAST.CDS.77 and ERR2221106.contigs.RAST.CDS.14 and ERR2221106.contigs.RAST.CDS.68 and ERR2221106.contigs.RAST.CDS.4472 and ERR2221106.contigs.RAST.CDS.126 and ERR2221106.contigs.RAST.CDS.3968 and ERR2221106.contigs.RAST.CDS.3431 and ERR2221106.contigs.RAST.CDS.78 and ERR2221106.contigs.RAST.CDS.4301 and ERR2221106.contigs.RAST.CDS.63 and ERR2221106.contigs.RAST.CDS.1451 and ERR2221106.contigs.RAST.CDS.2600 and ERR2221106.contigs.RAST.CDS.60 and ERR2221106.contigs.RAST.CDS.4157 and ERR2221106.contigs.RAST.CDS.101 and ERR2221106.contigs.RAST.CDS.3937 and ERR2221106.contigs.RAST.CDS.3938 and ERR2221106.contigs.RAST.CDS.4210 and ERR2221106.contigs.RAST.CDS.3392 and ERR2221106.contigs.RAST.CDS.76 and (ERR2221106.contigs.RAST.CDS.245 or ERR2221106.contigs.RAST.CDS.93 or ERR2221106.contigs.RAST.CDS.3892) and ERR2221106.contigs.RAST.CDS.81 and ERR2221106.contigs.RAST.CDS.73 and ERR2221106.contigs.RAST.CDS.4336 and ERR2221106.contigs.RAST.CDS.3400 and ERR2221106.contigs.RAST.CDS.4300 and ERR2221106.contigs.RAST.CDS.75 and ERR2221106.contigs.RAST.CDS.156 and ERR2221106.contigs.RAST.CDS.51 and ERR2221106.contigs.RAST.CDS.71 and (ERR2221106.contigs.RAST.CDS.3006 or ERR2221106.contigs.RAST.CDS.4514) and ERR2221106.contigs.RAST.CDS.4170 and ERR2221106.contigs.RAST.CDS.74 and ERR2221106.contigs.RAST.CDS.4212 and ERR2221106.contigs.RAST.CDS.62 and ERR2221106.contigs.RAST.CDS.171 and (ERR2221106.contigs.RAST.CDS.2519 or ERR2221106.contigs.RAST.CDS.4411) and ERR2221106.contigs.RAST.CDS.3371 and ERR2221106.contigs.RAST.CDS.69 and ERR2221106.contigs.RAST.CDS.3471 and ERR2221106.contigs.RAST.CDS.2451 and ERR2221106.contigs.RAST.CDS.3376 and ERR2221106.contigs.RAST.CDS.4227 and ERR2221106.contigs.RAST.CDS.3953 and ERR2221106.contigs.RAST.CDS.67 and ERR2221106.contigs.RAST.CDS.65 and ERR2221106.contigs.RAST.CDS.48 and ERR2221106.contigs.RAST.CDS.2988 and ERR2221106.contigs.RAST.CDS.42 and ERR2221106.contigs.RAST.CDS.72

4. RNA transcription
   -> RNA transcription  (cytosol)
   Genes: unknown gene and ERR2221106.contigs.RAST.CDS.3931 and ERR2221106.contigs.RAST.CDS.84 and unknown gene and ERR2221106.contigs.RAST.CDS.3381 and ERR2221106.contigs.RAST.CDS.49 and ERR2221106.contigs.RAST.CDS.3372 and ERR2221106.contigs.RAST.CDS.1441 and ERR2221106.contigs.RAST.CDS.3309 and ERR2221106.contigs.RAST.CDS.2583 and ERR2221106.contigs.RAST.CDS.85 and ERR2221106.contigs.RAST.CDS.2625 and ERR2221106.contigs.RAST.CDS.2626

Boundary reactions, cytosol, leaves the system: 2-(Hydroxymethyl)phenol; 4-Hydroxy-benzyl alcohol; 5-deoxyribose; 5-Methylthio-D-ribose; Hydroquinone; Biotin.

Boundary reactions, cytosol, both ways: 4,5-dihydroxy-2,3-pentanedione; Produced biomass; Peptidoglycan polymer (n-1 subunits).

Boundary reactions, extracellular space, both ways: meso-2,6-Diaminoheptanedioate; 2-Dehydro-3-deoxy-D-gluconate; L-cysteate(1-); Tyr-194 of apo-glycogenin protein (primer for glycogen synthesis); Acetate; Acetaldehyde; N-acetyl-D-glucosamine; (R)-Acetoin; Adenosylcobalamin; 2-Oxoglutarate; D-alanine; L-alanine; L-alanyl-L-aspartate; L-alanyl-L-glutamine; L-alanyl-L-glutamate; L-alanylglycine; L-alanyl-L-histidine; L-alanyl-L-leucine; L-alanyl-L-threonine; Allantoin; L-arabinose; Arabinotriose; Arbutin; L-arginine; Arsenobetaine; arsenite; arsenate; L-aspartate; R R 2 3 Butanediol; Biotin; butanesulfonate; benzoate; Benzamide; calcium(2+); Cob(I)alamin; Cob(II)alamin; Cadmium; cellobiose; L-cysteinylglycine; Choline; Choline sulfate; Citrate; Chloride; Carbon dioxide; Co2+; L-Carnitine; chromate; cytosine; crotonobetaine; Cu2+; Dextrin; Diacetyl; 2-deoxy-D-ribose; ethanesulfonate; Ethanol; Fe2+; Fe3+; Ferrichrome; Formate; D-Fructose; Fumarate; D-Galactose; D-Galactarate; galactitol; D-Galacturonate; D-Glucosamine; gamma-butyrobetaine; glycolaldehyde; D-glucose; D-gluconate; D-glucarate(2-); D-glucuronate; L-glutamine; L-glutamate; Glycine; Glycyl-L-asparagine; Glycyl-L-aspartate; glycine betaine; Glycerol; Glycerol 3-phosphate; Gly-Cys; Glycyl-L-glutamine; Glycyl-L-glutamate; glycogen, structure 2 (glycogenin-1,6-{7[1,4-Glc], 4[1,4-Glc]}); glycogen, structure 4 (glycogenin-1,6-{2[1,4-Glc], [1,4-Glc]}); glycogen, structure 5 (glycogenin-2[1,4-Glc]); Glycylleucine; Glycyl-L-methionine; Glycylphenylalanine; Glycylproline; Glycyl-L-tyrosine; proton; Water; hexanesulfonate; Hg2+; Hypoxanthine; L-isoleucine; myo-inositol; Chicory inulin; Isethionic acid; potassium; L-lactate; Lactose; L-leucine; L-lysine; L-malate; Maltose; Maltohexaose; maltotriose; D-Mannose; mannotriose (beta-1,4); methanol; D-Methionine; L-methionine; L-methionyl-L-alanine; L-methionine-R-sulfoxide; L-Methionine Sulfoxide; magnesium; Mn2+; D-Mannitol; 3-(n-Morpholino)Propanesulfonic Acid; methanesulfonate; Nitrous oxide; Sodium; Ammonium; Nitric oxide; Nitrite; Nitrate; O2; octadecanoate (n-C18:0); Ornithine; oxalate(2-); Lead; pectins; Protoheme; hydrogenphosphate; Propionate; Diphosphate; L-proline; D-ribose; Riboflavin; Salicin; D-glucitol; D-serine; L-serine; sulfate; starch, structure 1 (1,6-{7[1,4-Glc], 4[1,4-Glc]}); starch, structure 2 (1,6-{2[1,4-Glc], [1,4-Glc]}); Stachyose; Succinate.

Boundary reactions, extracellular space, both ways: Sucrose; sulfoacetate; Taurine; Thiamin; Trehalose; L-tryptophan; uracil; Urea; L-valine; Xanthine; aldehydo-D-xylose; Zinc.

Genes: ERR2221106.contigs.RAST.CDS.1405, ERR2221106.contigs.RAST.CDS.1353, ERR2221106.contigs.RAST.CDS.1352, ERR2221106.contigs.RAST.CDS.4368, ERR2221106.contigs.RAST.CDS.3933, ERR2221106.contigs.RAST.CDS.2467, ERR2221106.contigs.RAST.CDS.3974, ERR2221106.contigs.RAST.CDS.3097, ERR2221106.contigs.RAST.CDS.2601, ERR2221106.contigs.RAST.CDS.3380, ERR2221106.contigs.RAST.CDS.2582, ERR2221106.contigs.RAST.CDS.3402, ERR2221106.contigs.RAST.CDS.2581, ERR2221106.contigs.RAST.CDS.340, ERR2221106.contigs.RAST.CDS.24, ERR2221106.contigs.RAST.CDS.341, ERR2221106.contigs.RAST.CDS.2577, ERR2221106.contigs.RAST.CDS.2576, ERR2221106.contigs.RAST.CDS.119, ERR2221106.contigs.RAST.CDS.2466, ERR2221106.contigs.RAST.CDS.3363, ERR2221106.contigs.RAST.CDS.4339, ERR2221106.contigs.RAST.CDS.88, ERR2221106.contigs.RAST.CDS.82, ERR2221106.contigs.RAST.CDS.58, ERR2221106.contigs.RAST.CDS.50, ERR2221106.contigs.RAST.CDS.87, ERR2221106.contigs.RAST.CDS.2452, ERR2221106.contigs.RAST.CDS.89, ERR2221106.contigs.RAST.CDS.52, ERR2221106.contigs.RAST.CDS.3301, ERR2221106.contigs.RAST.CDS.2602, ERR2221106.contigs.RAST.CDS.2450, ERR2221106.contigs.RAST.CDS.3325, ERR2221106.contigs.RAST.CDS.98, ERR2221106.contigs.RAST.CDS.66, ERR2221106.contigs.RAST.CDS.4324, ERR2221106.contigs.RAST.CDS.4171, ERR2221106.contigs.RAST.CDS.59, ERR2221106.contigs.RAST.CDS.61, ERR2221106.contigs.RAST.CDS.2610, ERR2221106.contigs.RAST.CDS.4404, ERR2221106.contigs.RAST.CDS.70, ERR2221106.contigs.RAST.CDS.1241, ERR2221106.contigs.RAST.CDS.4325, ERR2221106.contigs.RAST.CDS.930, ERR2221106.contigs.RAST.CDS.64, ERR2221106.contigs.RAST.CDS.1604, ERR2221106.contigs.RAST.CDS.43, ERR2221106.contigs.RAST.CDS.77, ERR2221106.contigs.RAST.CDS.14, ERR2221106.contigs.RAST.CDS.68, ERR2221106.contigs.RAST.CDS.4472, ERR2221106.contigs.RAST.CDS.126, ERR2221106.contigs.RAST.CDS.3968, ERR2221106.contigs.RAST.CDS.3431, ERR2221106.contigs.RAST.CDS.78, ERR2221106.contigs.RAST.CDS.4301, ERR2221106.contigs.RAST.CDS.63, ERR2221106.contigs.RAST.CDS.1451, ERR2221106.contigs.RAST.CDS.2600, ERR2221106.contigs.RAST.CDS.60, ERR2221106.contigs.RAST.CDS.4157, ERR2221106.contigs.RAST.CDS.101, ERR2221106.contigs.RAST.CDS.3937, ERR2221106.contigs.RAST.CDS.3938, ERR2221106.contigs.RAST.CDS.4210, ERR2221106.contigs.RAST.CDS.3392, ERR2221106.contigs.RAST.CDS.76, ERR2221106.contigs.RAST.CDS.245, ERR2221106.contigs.RAST.CDS.93, ERR2221106.contigs.RAST.CDS.3892, ERR2221106.contigs.RAST.CDS.81, ERR2221106.contigs.RAST.CDS.73, ERR2221106.contigs.RAST.CDS.4336, ERR2221106.contigs.RAST.CDS.3400, ERR2221106.contigs.RAST.CDS.4300, ERR2221106.contigs.RAST.CDS.75, ERR2221106.contigs.RAST.CDS.156, ERR2221106.contigs.RAST.CDS.51, ERR2221106.contigs.RAST.CDS.71, ERR2221106.contigs.RAST.CDS.3006, ERR2221106.contigs.RAST.CDS.4514, ERR2221106.contigs.RAST.CDS.4170, ERR2221106.contigs.RAST.CDS.74, ERR2221106.contigs.RAST.CDS.4212, ERR2221106.contigs.RAST.CDS.62, ERR2221106.contigs.RAST.CDS.171, ERR2221106.contigs.RAST.CDS.2519, ERR2221106.contigs.RAST.CDS.4411, ERR2221106.contigs.RAST.CDS.3371, ERR2221106.contigs.RAST.CDS.69, ERR2221106.contigs.RAST.CDS.3471, ERR2221106.contigs.RAST.CDS.2451, ERR2221106.contigs.RAST.CDS.3376, ERR2221106.contigs.RAST.CDS.4227, ERR2221106.contigs.RAST.CDS.3953, ERR2221106.contigs.RAST.CDS.67, ERR2221106.contigs.RAST.CDS.65, ERR2221106.contigs.RAST.CDS.48, ERR2221106.contigs.RAST.CDS.2988, ERR2221106.contigs.RAST.CDS.42, ERR2221106.contigs.RAST.CDS.72, ERR2221106.contigs.RAST.CDS.3931, ERR2221106.contigs.RAST.CDS.84, ERR2221106.contigs.RAST.CDS.3381, ERR2221106.contigs.RAST.CDS.49, ERR2221106.contigs.RAST.CDS.3372, ERR2221106.contigs.RAST.CDS.1441, ERR2221106.contigs.RAST.CDS.3309, ERR2221106.contigs.RAST.CDS.2583, ERR2221106.contigs.RAST.CDS.85, ERR2221106.contigs.RAST.CDS.2625, ERR2221106.contigs.RAST.CDS.2626

Subsystem: Exchange/demand reaction